Organism: Musa acuminata
Source: MapMan bin assignment (PLAZA 5.0)

Genes assigned to this bin (11):
Ma04_g36110, Ma05_g21430, Ma10_g05800, Ma05_g11370, Ma01_g08660, Ma04_g05630, Ma04_g12250, Ma11_g07510, Ma08_g02200, Ma08_g13990, Ma11_g20770

MapMan bin: Protein modification > phosphorylation > TKL protein kinase superfamily > receptor-like protein kinase (RLCK-XII)
Identifier: 18.4.1.42
Parent bin: Protein modification > phosphorylation > TKL protein kinase superfamily
